A KEGG organism pathway
Organism: Alicyclobacillus cycloheptanicus (Prokaryotes > Bacteria > Bacilli > Alicyclobacillus)
The steps and any description are KEGG's general ones. This genome's genes are matched to them by orthology.

## Reaction sequence 1
(1) Uracil <=> 5,6-Dihydrouracil. 5,6-Dihydrouracil + NAD+ <=> Uracil + NADH + H+ (R00977, EC 1.3.1.1). Catalysed by dihydropyrimidine dehydrogenase (NAD+) subunit PreT: JI721_13205; dihydropyrimidine dehydrogenase (NAD+) subunit PreA: preA (JI721_13210).
(2) 5,6-Dihydrouracil <=> 3-Ureidopropionate. 5,6-Dihydrouracil + H2O <=> 3-Ureidopropionate (R02269, EC 3.5.2.2). Catalysed by dihydropyrimidinase: hydA (JI721_13215).
(3) 3-Ureidopropionate => beta-Alanine. 3-Ureidopropionate + H2O <=> beta-Alanine + CO2 + Ammonia (R00905, EC 3.5.1.6). Catalysed by beta-ureidopropionase: JI721_13220; beta-ureidopropionase / N-carbamoyl-L-amino-acid hydrolase: JI721_16800.
(4) New starting compound: Thymine <=> (R)-5,6-Dihydrothymine. (R)-5,6-Dihydrothymine + NAD+ <=> Thymine + NADH + H+ (R11026, EC 1.3.1.1). Catalysed by dihydropyrimidine dehydrogenase (NAD+) subunit PreT: JI721_13205; dihydropyrimidine dehydrogenase (NAD+) subunit PreA: preA.
(5) (R)-5,6-Dihydrothymine <=> (R)-3-Ureidoisobutyrate. (R)-5,6-Dihydrothymine + H2O <=> (R)-3-Ureidoisobutyrate (R03055, EC 3.5.2.2). Catalysed by dihydropyrimidinase: hydA.
(6) (R)-3-Ureidoisobutyrate => (R)-3-Amino-2-methylpropanoate. (R)-3-Ureidoisobutyrate + H2O <=> (R)-3-Amino-2-methylpropanoate + CO2 + Ammonia (R04666, EC 3.5.1.6). Catalysed by beta-ureidopropionase: JI721_13220; beta-ureidopropionase / N-carbamoyl-L-amino-acid hydrolase: JI721_16800.

## Reaction sequence 2
(1) UMP <=> UDP. ATP + UMP <=> ADP + UDP (R00158, EC 2.7.4.22). Catalysed by uridylate kinase: JI721_00295.
(2) UDP <=> UTP. ATP + UDP <=> ADP + UTP (R00156, EC 2.7.4.6). Catalysed by nucleoside-diphosphate kinase: ndk (JI721_16265).
(3) UTP => CTP. ATP + UTP + Ammonia <=> ADP + Orthophosphate + CTP (R00571, EC 6.3.4.2). Catalysed by CTP synthase: JI721_05815. Alternatively: ATP + UTP + L-Glutamine + H2O <=> ADP + Orthophosphate + CTP + L-Glutamate (R00573, EC 6.3.4.2). Catalysed by CTP synthase: JI721_05815.
(4) CTP <=> CDP. ATP + CDP <=> ADP + CTP (R00570, EC 2.7.4.6). Catalysed by nucleoside-diphosphate kinase: ndk.

## Reaction sequence 3
(1) ADP => dADP. dADP + Thioredoxin disulfide + H2O <=> Thioredoxin + ADP (R02017, EC 1.17.4.1). Catalysed by ribonucleoside-diphosphate reductase alpha chain: JI721_08100, JI721_14815; ribonucleoside-diphosphate reductase beta chain: JI721_08105, JI721_11125.
(2) dADP => dATP. ATP + dADP <=> ADP + dATP (R01137, EC 2.7.4.6). Catalysed by nucleoside-diphosphate kinase: ndk.
(3) New starting compound: GDP => dGDP. dGDP + Thioredoxin disulfide + H2O <=> GDP + Thioredoxin (R02019, EC 1.17.4.1). Catalysed by ribonucleoside-diphosphate reductase alpha chain: JI721_08100, JI721_14815; ribonucleoside-diphosphate reductase beta chain: JI721_08105, JI721_11125.
(4) dGDP => dGTP. ATP + dGDP <=> ADP + dGTP (R01857, EC 2.7.4.6). Catalysed by nucleoside-diphosphate kinase: ndk.
(5) New starting compound: CDP => dCDP. dCDP + Thioredoxin disulfide + H2O <=> Thioredoxin + CDP (R02024, EC 1.17.4.1). Catalysed by ribonucleoside-diphosphate reductase alpha chain: JI721_08100, JI721_14815; ribonucleoside-diphosphate reductase beta chain: JI721_08105, JI721_11125.
(6) dCDP <=> dCTP. ATP + dCDP <=> ADP + dCTP (R02326, EC 2.7.4.6). Catalysed by nucleoside-diphosphate kinase: ndk.
(7) New starting compound: UDP => dUDP. dUDP + Thioredoxin disulfide + H2O <=> Thioredoxin + UDP (R02018, EC 1.17.4.1). Catalysed by ribonucleoside-diphosphate reductase alpha chain: JI721_08100, JI721_14815; ribonucleoside-diphosphate reductase beta chain: JI721_08105, JI721_11125.
(8) dUDP <=> dUTP. ATP + dUDP <=> ADP + dUTP (R02331, EC 2.7.4.6). Catalysed by nucleoside-diphosphate kinase: ndk.

## Reaction sequence 4
(1) L-Glutamine => Carbamoyl phosphate. 2 ATP + L-Glutamine + HCO3- + H2O <=> 2 ADP + Orthophosphate + L-Glutamate + Carbamoyl phosphate (R00575, EC 6.3.5.5). Catalysed by carbamoyl-phosphate synthase large subunit: carB (JI721_00890); carbamoyl-phosphate synthase small subunit: carA (JI721_00895).
(2) Carbamoyl phosphate => N-Carbamoyl-L-aspartate. Carbamoyl phosphate + L-Aspartate <=> Orthophosphate + N-Carbamoyl-L-aspartate (R01397, EC 2.1.3.2). Catalysed by aspartate carbamoyltransferase catalytic subunit: pyrB (JI721_00905).
(3) N-Carbamoyl-L-aspartate <=> (S)-Dihydroorotate. (S)-Dihydroorotate + H2O <=> N-Carbamoyl-L-aspartate (R01993, EC 3.5.2.3). Catalysed by dihydroorotase: JI721_00900.
(4) (S)-Dihydroorotate <=> Orotate. (S)-Dihydroorotate + Quinone <=> Orotate + Hydroquinone (R01868, EC 1.3.5.2). Catalysed by dihydroorotate dehydrogenase: JI721_02915.
(5) Orotate + 5-Phospho-alpha-D-ribose 1-diphosphate <=> Orotidine 5'-phosphate. Orotidine 5'-phosphate + Diphosphate <=> Orotate + 5-Phospho-alpha-D-ribose 1-diphosphate (R01870, EC 2.4.2.10). Catalysed by orotate phosphoribosyltransferase: JI721_00880.
(6) Orotidine 5'-phosphate => UMP. Orotidine 5'-phosphate <=> UMP + CO2 (R00965, EC 4.1.1.23). Catalysed by orotidine-5'-phosphate decarboxylase: pyrF (JI721_00885).

## Reaction sequence 5 (genes listed for only part of it)
(1) UDP => dUDP. Reaction R02018 (JI721_08100, JI721_14815, JI721_08105, JI721_11125), as in step 7 of reaction sequence 3.
(2) dUDP <=> dUTP. Reaction R02331 (ndk), as in step 8 of reaction sequence 3.
(3) dUTP => dUMP. dUTP + H2O <=> dUMP + Diphosphate (R02100, EC 3.6.1.23). Catalysed by dUTP diphosphatase: dut (JI721_00170).
(4) dUMP => dTMP. Reaction R02101 or R06613. No gene is listed for this step.
(5) dTMP => dTDP. ATP + dTMP <=> ADP + dTDP (R02094, EC 2.7.4.9). Catalysed by dTMP kinase: JI721_07295.
(6) dTDP <=> dTTP. ATP + dTDP <=> ADP + dTTP (R02093, EC 2.7.4.6). Catalysed by nucleoside-diphosphate kinase: ndk.

## Further reactions
- (Z)-3-Ureidoacrylate peracid => (Z)-3-Peroxyaminoacrylate. (Z)-3-Ureidoacrylate peracid + H2O <=> (Z)-3-Peroxyaminoacrylate + Carbamate (R09947, EC 3.5.1.110). Catalysed by ureidoacrylate peracid hydrolase: JI721_05040.
- Uracil => UMP. UMP + Diphosphate <=> Uracil + 5-Phospho-alpha-D-ribose 1-diphosphate (R00966, EC 2.4.2.9). Catalysed by uracil phosphoribosyltransferase: upp (JI721_05675); pyrimidine operon attenuation protein / uracil phosphoribosyltransferase: pyrR (JI721_00910).
- UMP => Uridine. UMP + H2O <=> Uridine + Orthophosphate (R00963, EC 3.1.3.5). Catalysed by 5'/3'-nucleotidase: surE (JI721_16670).
- Uridine => UMP. ATP + Uridine <=> ADP + UMP (R00964, EC 2.7.1.48). Catalysed by uridine kinase: udk (JI721_02745).
- Uracil <=> Pseudouridine 5'-phosphate. Uracil + D-Ribose 5-phosphate <=> Pseudouridine 5'-phosphate + H2O (R01055, EC 4.2.1.70). Catalysed by pseudouridylate synthase: JI721_11115.
- Uridine => UMP. UTP + Uridine <=> UDP + UMP (R00967). Catalysed by uridine kinase: udk.
- Uridine => UMP. GTP + Uridine <=> GDP + UMP (R00968, EC 2.7.1.48). Catalysed by uridine kinase: udk.
- Uridine => UMP. ITP + Uridine <=> IDP + UMP (R00970). Catalysed by uridine kinase: udk.
- Uridine <=> Uracil. Uridine + Orthophosphate <=> Uracil + alpha-D-Ribose 1-phosphate (R01876, EC 2.4.2.2). Catalysed by pyrimidine-nucleoside phosphorylase: JI721_09275.
- Uridine => UMP. dGTP + Uridine <=> dGDP + UMP (R01880). Catalysed by uridine kinase: udk.
- Uridine => UMP. dTTP + Uridine <=> dTDP + UMP (R02097). Catalysed by uridine kinase: udk.
- Uridine => UMP. dCTP + Uridine <=> dCDP + UMP (R02327). Catalysed by uridine kinase: udk.
- Uridine => UMP. dUTP + Uridine <=> dUDP + UMP (R02332). Catalysed by uridine kinase: udk.
- dUMP => dUDP. ATP + dUMP <=> ADP + dUDP (R02098, EC 2.7.4.9). Catalysed by dTMP kinase: JI721_07295.
- dUMP => Deoxyuridine. dUMP + H2O <=> Deoxyuridine + Orthophosphate (R02102, EC 3.1.3.5). Catalysed by 5'/3'-nucleotidase: surE.
- Deoxyuridine <=> Uracil. Deoxyuridine + Orthophosphate <=> Uracil + 2-Deoxy-D-ribose 1-phosphate (R02484, EC 2.4.2.2). Catalysed by pyrimidine-nucleoside phosphorylase: JI721_09275.
- dTMP => Thymidine. dTMP + H2O <=> Thymidine + Orthophosphate (R01569, EC 3.1.3.5). Catalysed by 5'/3'-nucleotidase: surE.
- Thymidine <=> Thymine + 2-Deoxy-D-ribose 1-phosphate. Thymidine + Orthophosphate <=> Thymine + 2-Deoxy-D-ribose 1-phosphate (R01570, EC 2.4.2.2). Catalysed by pyrimidine-nucleoside phosphorylase: JI721_09275.
- dTTP => dTMP. dTTP + H2O <=> dTMP + Diphosphate (R11323, EC 3.6.1.-). Catalysed by nucleoside triphosphate pyrophosphatase: maf (JI721_09040).
- Ureidoacrylate => Aminoacrylate + Carbamate. Ureidoacrylate + H2O <=> Aminoacrylate + Carbamate (R09980, EC 3.5.1.110). Catalysed by ureidoacrylate peracid hydrolase: JI721_05040.
- UTP => UMP. UTP + H2O <=> UMP + Diphosphate (R00662, EC 3.6.1.-). Catalysed by nucleoside triphosphate pyrophosphatase: maf.
- CTP => CMP. CTP + H2O <=> CMP + Diphosphate (R00515, EC 3.6.1.-). Catalysed by nucleoside triphosphate pyrophosphatase: maf.
- Cytosine <=> Cytidine. Cytidine + Orthophosphate <=> Cytosine + alpha-D-Ribose 1-phosphate (R02296, EC 2.4.2.2). Catalysed by pyrimidine-nucleoside phosphorylase: JI721_09275.
- Cytidine => CMP. ATP + Cytidine <=> ADP + CMP (R00513, EC 2.7.1.48). Catalysed by uridine kinase: udk.
- CMP => Cytidine. CMP + H2O <=> Cytidine + Orthophosphate (R00511, EC 3.1.3.5). Catalysed by 5'/3'-nucleotidase: surE.
- Cytidine => CMP. UTP + Cytidine <=> UDP + CMP (R00516). Catalysed by uridine kinase: udk.
- CMP <=> CDP. ATP + CMP <=> ADP + CDP (R00512, EC 2.7.4.25). Catalysed by CMP/dCMP kinase: JI721_16180.
- dCMP => dUMP. dCMP + H2O <=> dUMP + Ammonia (R01663, EC 3.5.4.12). Catalysed by dCMP deaminase: JI721_07500.
- dCMP => Deoxycytidine. dCMP + H2O <=> Deoxycytidine + Orthophosphate (R01664, EC 3.1.3.5). Catalysed by 5'/3'-nucleotidase: surE.
- dCMP <=> dCDP. ATP + dCMP <=> ADP + dCDP (R01665, EC 2.7.4.25). Catalysed by CMP/dCMP kinase: JI721_16180.
- 2'-Deoxy-5-hydroxymethylcytidine-5'-diphosphate => 2'-Deoxy-5-hydroxymethylcytidine-5'-triphosphate. 2'-Deoxy-5-hydroxymethylcytidine-5'-diphosphate + ATP <=> 2'-Deoxy-5-hydroxymethylcytidine-5'-triphosphate + ADP (R00139, EC 2.7.4.6). Catalysed by nucleoside-diphosphate kinase: ndk.
- Cytidine => CMP. GTP + Cytidine <=> GDP + CMP (R00517, EC 2.7.1.48). Catalysed by uridine kinase: udk.
- Cytidine => CMP. dATP + Cytidine <=> dADP + CMP (R01548). Catalysed by uridine kinase: udk.
- Cytidine => CMP. dGTP + Cytidine <=> dGDP + CMP (R02091). Catalysed by uridine kinase: udk.
- Cytidine => CMP. dCTP + Cytidine <=> dCDP + CMP (R02371). Catalysed by uridine kinase: udk.
- Cytidine => CMP. dUTP + Cytidine <=> dUDP + CMP (R02372). Catalysed by uridine kinase: udk.
- 2',3'-Cyclic UMP => 3'-UMP. 2',3'-Cyclic UMP + H2O <=> 3'-UMP (R03538, EC 3.1.4.16). Catalysed by 2',3'-cyclic-nucleotide 2'-phosphodiesterase: JI721_00060.
- 3'-UMP => Uridine. 3'-UMP + H2O <=> Uridine + Orthophosphate (R01877, EC 3.1.3.6). Catalysed by 5'/3'-nucleotidase: surE.
- 2',3'-Cyclic CMP => 3'-CMP. 2',3'-Cyclic CMP + H2O <=> 3'-CMP (R03929, EC 3.1.4.16). Catalysed by 2',3'-cyclic-nucleotide 2'-phosphodiesterase: JI721_00060.
- 3'-CMP => Cytidine. 3'-CMP + H2O <=> Cytidine + Orthophosphate (R02370, EC 3.1.3.6). Catalysed by 5'/3'-nucleotidase: surE.

The pathway described above: Pyrimidine metabolism - Alicyclobacillus cycloheptanicus
KEGG pathway acyc00240
Class: Metabolism > Nucleotide metabolism

## Modules complete in this genome
- Pyrimidine degradation, uracil => beta-alanine, thymine => 3-aminoisobutanoate (M00046)
- Pyrimidine ribonucleotide biosynthesis, UMP => UDP/UTP,CDP/CTP (M00052)
- Deoxyribonucleotide biosynthesis, ADP/GDP/CDP/UDP => dATP/dGTP/dCTP/dUTP (M00053)
